A KEGG organism pathway
Organism: Halotia branconii (Prokaryotes > Bacteria > Cyanobacteriota > Halotia)
Projected from a reference pathway through KEGG orthologs, so not all of it need apply to this organism.

[Reaction sequence 1]
1) Chorismate => Anthranilate. Chorismate + Ammonia <=> Anthranilate + Pyruvate + H2O (R00985, EC 4.1.3.27). Catalysed by anthranilate synthase component I: trpE (QI031_21640); anthranilate synthase component II: QI031_13275; anthranilate synthase: QI031_04365. Alternatively: Chorismate + L-Glutamine <=> Anthranilate + Pyruvate + L-Glutamate (R00986, EC 4.1.3.27). Catalysed by anthranilate synthase component I: trpE; anthranilate synthase component II: QI031_13275; anthranilate synthase: QI031_04365.
2) Anthranilate <=> N-(5-Phospho-D-ribosyl)anthranilate. N-(5-Phospho-D-ribosyl)anthranilate + Diphosphate <=> Anthranilate + 5-Phospho-alpha-D-ribose 1-diphosphate (R01073, EC 2.4.2.18). Catalysed by anthranilate phosphoribosyltransferase: trpD (QI031_00975), trpD (QI031_04385).
3) N-(5-Phospho-D-ribosyl)anthranilate <=> 1-(2-Carboxyphenylamino)-1-deoxy-D-ribulose 5-phosphate (R03509, EC 5.3.1.24). Catalysed by phosphoribosylanthranilate isomerase: QI031_08550.
4) 1-(2-Carboxyphenylamino)-1-deoxy-D-ribulose 5-phosphate <=> Indoleglycerol phosphate. 1-(2-Carboxyphenylamino)-1-deoxy-D-ribulose 5-phosphate <=> Indoleglycerol phosphate + CO2 + H2O (R03508, EC 4.1.1.48). Catalysed by indole-3-glycerol phosphate synthase: trpC (QI031_04370), trpC (QI031_08030), QI031_17245, trpC (QI031_25960).
5) Indoleglycerol phosphate <=> L-Tryptophan. L-Serine + Indoleglycerol phosphate <=> L-Tryptophan + D-Glyceraldehyde 3-phosphate + H2O (R02722, EC 4.2.1.20). Catalysed by tryptophan synthase alpha chain: trpA (QI031_03310), trpA (QI031_04375); tryptophan synthase beta chain: trpB (QI031_04380), trpB (QI031_29745).

[Reaction sequence 2 (genes listed for only part of it)]
1) Phosphoenolpyruvate + D-Erythrose 4-phosphate => 2-Dehydro-3-deoxy-D-arabino-heptonate 7-phosphate. Phosphoenolpyruvate + D-Erythrose 4-phosphate + H2O <=> 2-Dehydro-3-deoxy-D-arabino-heptonate 7-phosphate + Orthophosphate (R01826, EC 2.5.1.54). Catalysed by 3-deoxy-7-phosphoheptulonate synthase: QI031_01385, QI031_24910; 3-deoxy-7-phosphoheptulonate synthase: aroF (QI031_04390), aroF (QI031_24170), aroF (QI031_24875).
2) 2-Dehydro-3-deoxy-D-arabino-heptonate 7-phosphate => 3-Dehydroquinate. 2-Dehydro-3-deoxy-D-arabino-heptonate 7-phosphate <=> 3-Dehydroquinate + Orthophosphate (R03083, EC 4.2.3.4). Catalysed by 3-dehydroquinate synthase: QI031_04350, aroB (QI031_19500).
3) 3-Dehydroquinate <=> 3-Dehydroshikimate. 3-Dehydroquinate <=> 3-Dehydroshikimate + H2O (R03084, EC 4.2.1.10). Catalysed by 3-dehydroquinate dehydratase II: aroQ (QI031_27925).
4) 3-Dehydroshikimate <=> Shikimate. Reaction R02413. No gene is listed for this step.
5) Shikimate => Shikimate 3-phosphate. ATP + Shikimate <=> ADP + Shikimate 3-phosphate (R02412, EC 2.7.1.71). Catalysed by shikimate kinase: QI031_20315.
6) Shikimate 3-phosphate <=> 5-O-(1-Carboxyvinyl)-3-phosphoshikimate. Phosphoenolpyruvate + Shikimate 3-phosphate <=> Orthophosphate + 5-O-(1-Carboxyvinyl)-3-phosphoshikimate (R03460, EC 2.5.1.19). Catalysed by 3-phosphoshikimate 1-carboxyvinyltransferase: aroA (QI031_07025).
7) 5-O-(1-Carboxyvinyl)-3-phosphoshikimate => Chorismate. 5-O-(1-Carboxyvinyl)-3-phosphoshikimate <=> Chorismate + Orthophosphate (R01714, EC 4.2.3.5). Catalysed by chorismate synthase: aroC (QI031_29440).

[Reaction sequence 3]
1) Chorismate <=> Prephenate (R01715, EC 5.4.99.5). Catalysed by chorismate mutase: aroH (QI031_05200).
2) Prephenate => Phenylpyruvate. Prephenate <=> Phenylpyruvate + H2O + CO2 (R01373, EC 4.2.1.51). Catalysed by prephenate dehydratase: pheA (QI031_02620).
3) Phenylpyruvate <=> L-Phenylalanine. L-Phenylalanine + 2-Oxoglutarate <=> Phenylpyruvate + L-Glutamate (R00694, EC 2.6.1.1, 2.6.1.9). Catalysed by aspartate aminotransferase: QI031_09350; histidinol-phosphate aminotransferase: QI031_01830, hisC (QI031_27110).

[Reaction sequence 4]
1) Chorismate <=> Prephenate. Reaction R01715 (aroH), as in step 1 of reaction sequence 3.
2) Prephenate <=> 3-(4-Hydroxyphenyl)pyruvate. Prephenate + NAD+ <=> 3-(4-Hydroxyphenyl)pyruvate + CO2 + NADH + H+ (R01728, EC 1.3.1.12). Catalysed by prephenate dehydrogenase: tyrA (QI031_04340).
3) 3-(4-Hydroxyphenyl)pyruvate <=> L-Tyrosine. L-Tyrosine + 2-Oxoglutarate <=> 3-(4-Hydroxyphenyl)pyruvate + L-Glutamate (R00734, EC 2.6.1.1, 2.6.1.9). Catalysed by aspartate aminotransferase: QI031_09350; histidinol-phosphate aminotransferase: QI031_01830, hisC.

[Further reactions]
* L-Arogenate => L-Tyrosine. L-Arogenate + NADP+ <=> L-Tyrosine + CO2 + NADPH + H+ (R00733, EC 1.3.1.78). Catalysed by arogenate dehydrogenase (NADP+): QI031_06980.
* L-Arogenate => L-Phenylalanine. L-Arogenate <=> L-Phenylalanine + H2O + CO2 (R00691, EC 4.2.1.51). Catalysed by prephenate dehydratase: pheA.
* Indoleglycerol phosphate <=> Indole. Indoleglycerol phosphate <=> Indole + D-Glyceraldehyde 3-phosphate (R02340, EC 4.2.1.20). Catalysed by tryptophan synthase alpha chain: trpA; tryptophan synthase beta chain: trpB.
* Indole => L-Tryptophan. L-Serine + Indole <=> L-Tryptophan + H2O (R00674, EC 4.2.1.20). Catalysed by tryptophan synthase alpha chain: trpA; tryptophan synthase beta chain: trpB.
* Phenylpyruvate => 2-Benzylmalic acid. Phenylpyruvate + Acetyl-CoA + H2O <=> 2-Benzylmalic acid + CoA (R10500, EC 2.3.3.-). Catalysed by benzylmalate synthase: QI031_25650.
* 2-Benzylmalic acid <=> 3-Benzylmalic acid (R10501, EC 4.2.1.-). Catalysed by 3-benzylmalate isomerase: QI031_25615.
* 3-Benzylmalic acid => 2-Oxo-4-phenylbutyric acid. 3-Benzylmalic acid + NAD+ <=> 2-Oxo-4-phenylbutyric acid + CO2 + NADH + H+ (R10502, EC 1.1.1.-). Catalysed by 3-benzylmalate dehydrogenase: leuB (QI031_25610).
* L-Phenylalanine => L-Tyrosine. Tetrahydrobiopterin + L-Phenylalanine + Oxygen <=> Dihydrobiopterin + L-Tyrosine + H2O (R01795, EC 1.14.16.1). Catalysed by phenylalanine-4-hydroxylase: QI031_01500.

This pathway is Phenylalanine, tyrosine and tryptophan biosynthesis - Halotia branconii.
KEGG pathway hbq00400
Class: Metabolism > Amino acid metabolism

[Modules complete in this genome]
* Tryptophan biosynthesis, chorismate => tryptophan (M00023)
